L-cysteine biosynthesis in Marinobacter manganoxydans MnI7-9

Class: Amino-acid biosynthesis. Proteins placed by automatic annotation (unreviewed entries).

Sub-pathway: L-cysteine from L-serine
Step 2 of 2: cysteine synthase (EC 2.5.1.47). Genes: KYE_17258 (G6YX38), cysM (KYE_18213, G6YXH2)
  O-acetyl-L-serine + hydrogen sulfide = L-cysteine + acetate [RHEA:14829]
